(R)-mevalonate biosynthesis in Gaeumannomyces tritici R3-111a-1

Class: Metabolic intermediate biosynthesis. Proteins placed by automatic annotation (unreviewed entries).

Sub-pathway: (R)-mevalonate from acetyl-CoA
Step 3 of 3: hydroxymethylglutaryl-CoA reductase (NADPH) (EC 1.1.1.34). Genes: 20344116 (J3NQV2)
  (R)-mevalonate + 2 NADP(+) + CoA = (3S)-3-hydroxy-3-methylglutaryl-CoA + 2 NADPH + 2 H(+) [RHEA:15989]
